# alpha-Linolenic acid metabolism - Pedobacter cryoconitis
KEGG pathway pcm00592
Organism: Pedobacter cryoconitis (Prokaryotes > Bacteria > Bacteroidota > Pedobacter)
Projected from a reference pathway through KEGG orthologs, so not all of it need apply to this organism.
Class: Metabolism > Lipid metabolism

## Reactions
3-Oxo-OPC8-CoA => OPC6-CoA. OPC6-CoA + Acetyl-CoA <=> CoA + 3-Oxo-OPC8-CoA (R07891, EC 2.3.1.16). Catalysed by acetyl-CoA acyltransferase: AY601_4686.
3-Oxo-OPC6-CoA => OPC4-CoA. OPC4-CoA + Acetyl-CoA <=> CoA + 3-Oxo-OPC6-CoA (R07895, EC 2.3.1.16). Catalysed by acetyl-CoA acyltransferase: AY601_4686.
3-Oxo-OPC4-CoA => (+)-7-Isojasmonic acid CoA. (+)-7-Isojasmonic acid CoA + Acetyl-CoA <=> CoA + 3-Oxo-OPC4-CoA (R07899, EC 2.3.1.16). Catalysed by acetyl-CoA acyltransferase: AY601_4686.
